Predicted complex ODF1-SPATA20
Organism: Homo sapiens
Complex Portal accession: CPX-20543

Components:
1. ODF1 (Outer dense fiber protein 1, UniProt Q14990)
2. SPATA20 (Spermatogenesis-associated protein 20, UniProt Q8TB22)

hu.MAP: huMAP3_00040.1
Evidence: machine learning method evidence used in automatic assertion (ECO:0008004)